Peptidoglycan biosynthesis in Dermatophilus congolensis

Class: Cell wall biogenesis. Proteins placed by automatic annotation (unreviewed entries).

Member: D-alanine--D-alanine ligase (EC 6.3.2.4). Genes: ddl (SAMEA4475696_01041, A0A239VFT9)
  2 D-alanine + ATP = D-alanyl-D-alanine + ADP + phosphate + H(+) [RHEA:11224]
Member: UDP-N-acetylmuramate dehydrogenase (EC 1.3.1.98). Genes: murB (SAMEA4475696_02082, A0A239VQI1)
  UDP-N-acetyl-alpha-D-muramate + NADP(+) = UDP-N-acetyl-3-O-(1-carboxyvinyl)-alpha-D-glucosamine + NADPH + H(+) [RHEA:12248]
Member: glutamate racemase (EC 5.1.1.3). Genes: murI (SAMEA4475696_01359, A0A239VJQ1)
  L-glutamate = D-glutamate [RHEA:12813]
Member: UDP-N-acetylmuramoyl-L-alanine--D-glutamate ligase (EC 6.3.2.9). Genes: murD (SAMEA4475696_01166, A0A239VG53)
  UDP-N-acetyl-alpha-D-muramoyl-L-alanine + D-glutamate + ATP = UDP-N-acetyl-alpha-D-muramoyl-L-alanyl-D-glutamate + ADP + phosphate + H(+) [RHEA:16429]
Member: UDP-N-acetylmuramate--L-alanine ligase (EC 6.3.2.8). Genes: murC (SAMEA4475696_01169, A0A239VH42)
  UDP-N-acetyl-alpha-D-muramate + L-alanine + ATP = UDP-N-acetyl-alpha-D-muramoyl-L-alanine + ADP + phosphate + H(+) [RHEA:23372]
Member: UDP-N-acetylmuramoyl-L-alanyl-D-glutamate--2,6-diaminopimelate ligase (EC 6.3.2.13). Genes: murE (SAMEA4475696_01163, A0A239VFW1)
  UDP-N-acetyl-alpha-D-muramoyl-L-alanyl-D-glutamate + meso-2,6-diaminopimelate + ATP = UDP-N-acetyl-alpha-D-muramoyl-L-alanyl-gamma-D-glutamyl-meso-2,6-diaminopimelate + ADP + phosphate + H(+) [RHEA:23676]
Member: UDP-N-acetylmuramoyl-tripeptide--D-alanyl-D-alanine ligase (EC 6.3.2.10). Genes: murF (SAMEA4475696_01164, A0A239VHM8)
  D-alanyl-D-alanine + UDP-N-acetyl-alpha-D-muramoyl-L-alanyl-gamma-D-glutamyl-meso-2,6-diaminopimelate + ATP = UDP-N-acetyl-alpha-D-muramoyl-L-alanyl-gamma-D-glutamyl-meso-2,6-diaminopimeloyl-D-alanyl-D-alanine + ADP + phosphate + H(+) [RHEA:28374]
Member: phospho-N-acetylmuramoyl-pentapeptide-transferase (EC 2.7.8.13). Genes: mraY (SAMEA4475696_01165, A0A239VFX1)
  UDP-N-acetyl-alpha-D-muramoyl-L-alanyl-gamma-D-glutamyl-meso-2,6-diaminopimeloyl-D-alanyl-D-alanine + di-trans,octa-cis-undecaprenyl phosphate = di-trans,octa-cis-undecaprenyl diphospho-N-acetyl-alpha-D-muramoyl-L-alanyl-D-glutamyl-meso-2,6-diaminopimeloyl-D-alanyl-D-alanine + UMP [RHEA:28386]
Member: undecaprenyldiphospho-muramoylpentapeptide beta-N-acetylglucosaminyltransferase (EC 2.4.1.227). Genes: murG (SAMEA4475696_01168, A0A239VGK9)
  di-trans,octa-cis-undecaprenyl diphospho-N-acetyl-alpha-D-muramoyl-L-alanyl-D-glutamyl-meso-2,6-diaminopimeloyl-D-alanyl-D-alanine + UDP-N-acetyl-alpha-D-glucosamine = di-trans,octa-cis-undecaprenyl diphospho-[N-acetyl-alpha-D-glucosaminyl-(1->4)]-N-acetyl-alpha-D-muramoyl-L-alanyl-D-glutamyl-meso-2,6-diaminopimeloyl-D-alanyl-D-alanine + UDP + H(+) [RHEA:31227]
Member: lipid II isoglutaminyl synthase (glutamine-hydrolyzing) (EC 6.3.5.13); glutaminase (EC 3.5.1.2). Genes: gatD (SAMEA4475696_00738, A0A239VBM1)
  beta-D-GlcNAc-(1->4)-Mur2Ac(oyl-L-Ala-gamma-D-Glu-L-Lys-D-Ala-D-Ala)-di-trans,octa-cis-undecaprenyl diphosphate + L-glutamine + ATP + H2O = beta-D-GlcNAc-(1->4)-Mur2Ac(oyl-L-Ala-D-isoglutaminyl-L-Lys-D-Ala-D-Ala)-di-trans,octa-cis-undecaprenyl diphosphate + L-glutamate + ADP + phosphate + H(+) [RHEA:57928]
  L-glutamine + H2O = L-glutamate + NH4(+) [RHEA:15889]
Member: lipid II isoglutaminyl synthase (glutamine-hydrolyzing) (EC 6.3.5.13). Genes: murT (SAMEA4475696_00737, A0A239VD64)
  beta-D-GlcNAc-(1->4)-Mur2Ac(oyl-L-Ala-gamma-D-Glu-L-Lys-D-Ala-D-Ala)-di-trans,octa-cis-undecaprenyl diphosphate + L-glutamine + ATP + H2O = beta-D-GlcNAc-(1->4)-Mur2Ac(oyl-L-Ala-D-isoglutaminyl-L-Lys-D-Ala-D-Ala)-di-trans,octa-cis-undecaprenyl diphosphate + L-glutamate + ADP + phosphate + H(+) [RHEA:57928]
  beta-D-GlcNAc-(1->4)-Mur2Ac(oyl-L-Ala-gamma-D-Glu-L-Lys-D-Ala-D-Ala)-di-trans,octa-cis-undecaprenyl diphosphate + ATP = beta-D-GlcNAc-(1->4)-Mur2Ac(oyl-L-Ala-gamma-D-O-P-Glu-L-Lys-D-Ala-D-Ala)-di-trans,octa-cis-undecaprenyl diphosphate + ADP [RHEA:59488]
  beta-D-GlcNAc-(1->4)-Mur2Ac(oyl-L-Ala-gamma-D-O-P-Glu-L-Lys-D-Ala-D-Ala)-di-trans,octa-cis-undecaprenyl diphosphate + NH4(+) = beta-D-GlcNAc-(1->4)-Mur2Ac(oyl-L-Ala-D-isoglutaminyl-L-Lys-D-Ala-D-Ala)-di-trans,octa-cis-undecaprenyl diphosphate + phosphate + H(+) [RHEA:57932]
Other members. Genes: SAMEA4475696_01917 (A0A239VNN4)
